Hydrogen sulfide biosynthesis in Saccharothrix tamanrassetensis

Class: Sulfur metabolism. Proteins placed by automatic annotation (unreviewed entries).

Sub-pathway: sulfite from sulfate
Step 2 of 3: adenylyl-sulfate kinase (EC 2.7.1.25). Genes: cysC (FHS29_005166, A0A841CR01)
  adenosine 5'-phosphosulfate + ATP = 3'-phosphoadenylyl sulfate + ADP + H(+) [RHEA:24152]
